# Valine, leucine and isoleucine biosynthesis - Allostella vacuolata
KEGG pathway svc00290
Organism: Allostella vacuolata (Prokaryotes > Bacteria > Alphaproteobacteria > Allostella)
The steps and any description are KEGG's general ones. This genome's genes are matched to them by orthology.
Class: Metabolism > Amino acid metabolism

[Valine/isoleucine biosynthesis, pyruvate => valine / 2-oxobutanoate => isoleucine (module M00019, complete in this genome)]
1) Pyruvate => (S)-2-Acetolactate. (S)-2-Acetolactate + CO2 <=> 2 Pyruvate (R00226, EC 2.2.1.6). Catalysed by acetolactate synthase I/II/III large subunit: STVA_06800, STVA_01780, STVA_36370, STVA_50920, STVA_24690, STVA_19510, STVA_07740, ilvB_1 (STVA_03960), ilvB_2 (STVA_49650), STVA_08210, STVA_54960; acetolactate synthase I/III small subunit: ilvH (STVA_24700).
2) (S)-2-Acetolactate <=> 3-Hydroxy-3-methyl-2-oxobutanoic acid (R05071, EC 1.1.1.86). Catalysed by ketol-acid reductoisomerase: ilvC (STVA_24710).
3) 3-Hydroxy-3-methyl-2-oxobutanoic acid <=> (R)-2,3-Dihydroxy-3-methylbutanoate. (R)-2,3-Dihydroxy-3-methylbutanoate + NADP+ <=> 3-Hydroxy-3-methyl-2-oxobutanoic acid + NADPH + H+ (R04440, EC 1.1.1.86). Catalysed by ketol-acid reductoisomerase: ilvC.
Alternative to steps 2-3: (S)-2-Acetolactate => (R)-2,3-Dihydroxy-3-methylbutanoate. (R)-2,3-Dihydroxy-3-methylbutanoate + NADP+ <=> (S)-2-Acetolactate + NADPH + H+ (R04439, EC 1.1.1.86). Catalysed by ketol-acid reductoisomerase: ilvC.
4) (R)-2,3-Dihydroxy-3-methylbutanoate => 3-Methyl-2-oxobutanoic acid. (R)-2,3-Dihydroxy-3-methylbutanoate <=> 3-Methyl-2-oxobutanoic acid + H2O (R04441, EC 4.2.1.9). Catalysed by dihydroxy-acid dehydratase: ilvD1 (STVA_32780), ilvD_2 (STVA_49880).
5) 3-Methyl-2-oxobutanoic acid => L-Valine. L-Valine + 2-Oxoglutarate <=> 3-Methyl-2-oxobutanoic acid + L-Glutamate (R01214, EC 2.6.1.42). Catalysed by branched-chain amino acid aminotransferase: STVA_46020, ilvE2 (STVA_33820), ilvE1 (STVA_48510), STVA_32220, ilvE (STVA_05670), STVA_37440, STVA_11520, STVA_11930, STVA_18960.
6) New starting compound: 2-Oxobutanoate => (S)-2-Aceto-2-hydroxybutanoate. Pyruvate + 2-Oxobutanoate <=> (S)-2-Aceto-2-hydroxybutanoate + CO2 (R08648, EC 2.2.1.6). Catalysed by acetolactate synthase I/II/III large subunit: STVA_06800, STVA_01780, STVA_36370, STVA_50920, STVA_24690, STVA_19510, STVA_07740, ilvB_1, ilvB_2, STVA_08210, STVA_54960; acetolactate synthase I/III small subunit: ilvH.
7) (S)-2-Aceto-2-hydroxybutanoate <=> (R)-3-Hydroxy-3-methyl-2-oxopentanoate (R05069, EC 1.1.1.86). Catalysed by ketol-acid reductoisomerase: ilvC.
8) (R)-3-Hydroxy-3-methyl-2-oxopentanoate <=> (R)-2,3-Dihydroxy-3-methylpentanoate. (R)-2,3-Dihydroxy-3-methylpentanoate + NADP+ <=> (R)-3-Hydroxy-3-methyl-2-oxopentanoate + NADPH + H+ (R05068, EC 1.1.1.86). Catalysed by ketol-acid reductoisomerase: ilvC.
9) (R)-2,3-Dihydroxy-3-methylpentanoate => (S)-3-Methyl-2-oxopentanoic acid. (R)-2,3-Dihydroxy-3-methylpentanoate <=> (S)-3-Methyl-2-oxopentanoic acid + H2O (R05070, EC 4.2.1.9). Catalysed by dihydroxy-acid dehydratase: ilvD1, ilvD_2.
10) (S)-3-Methyl-2-oxopentanoic acid => L-Isoleucine. L-Isoleucine + 2-Oxoglutarate <=> (S)-3-Methyl-2-oxopentanoic acid + L-Glutamate (R02199, EC 2.6.1.42). Catalysed by branched-chain amino acid aminotransferase: STVA_46020, ilvE2, ilvE1, STVA_32220, ilvE, STVA_37440, STVA_11520, STVA_11930, STVA_18960.

[Leucine biosynthesis, 2-oxoisovalerate => 2-oxoisocaproate (module M00432, complete in this genome)]
1) 3-Methyl-2-oxobutanoic acid + Acetyl-CoA => alpha-Isopropylmalate. alpha-Isopropylmalate + CoA <=> Acetyl-CoA + 3-Methyl-2-oxobutanoic acid + H2O (R01213, EC 2.3.3.13). Catalysed by 2-isopropylmalate synthase: STVA_13100, leuA (STVA_04150).
2) alpha-Isopropylmalate <=> (2R,3S)-3-Isopropylmalate. alpha-Isopropylmalate <=> 2-Isopropylmaleate + H2O (R03968, EC 4.2.1.33). Catalysed by 3-isopropylmalate/(R)-2-methylmalate dehydratase large subunit: leuC_1 (STVA_01890), leuC_2 (STVA_12510), leuC_4 (STVA_27140), leuC_3 (STVA_20860), leuC_5 (STVA_40830); 3-isopropylmalate/(R)-2-methylmalate dehydratase small subunit: leuD_1 (STVA_01900), leuD_2 (STVA_12480), leuD_4 (STVA_27130), leuD_3 (STVA_20850), leuD_5 (STVA_40820). Then: (2R,3S)-3-Isopropylmalate <=> 2-Isopropylmaleate + H2O (R04001, EC 4.2.1.33). Catalysed by 3-isopropylmalate/(R)-2-methylmalate dehydratase large subunit: leuC_1, leuC_2, leuC_4, leuC_3, leuC_5; 3-isopropylmalate/(R)-2-methylmalate dehydratase small subunit: leuD_1, leuD_2, leuD_4, leuD_3, leuD_5.
3) (2R,3S)-3-Isopropylmalate => 4-Methyl-2-oxopentanoate. (2R,3S)-3-Isopropylmalate + NAD+ <=> (2S)-2-Isopropyl-3-oxosuccinate + NADH + H+ (R04426, EC 1.1.1.85). Catalysed by 3-isopropylmalate dehydrogenase: STVA_05460, leuB_3 (STVA_27120), leuB_2 (STVA_20840), leuB_1 (STVA_01910). Then: 4-Methyl-2-oxopentanoate + CO2 <=> (2S)-2-Isopropyl-3-oxosuccinate (R01652). Non-enzymatic.

[Isoleucine biosynthesis, pyruvate => 2-oxobutanoate (module M00535, partly present)]
1) Pyruvate => (R)-2-Methylmalate. Reaction R07399. No gene is listed for this step.
2) (R)-2-Methylmalate => 2-Methylmaleate. (R)-2-Methylmalate <=> 2-Methylmaleate + H2O (R03896, EC 4.2.1.35). Catalysed by 3-isopropylmalate/(R)-2-methylmalate dehydratase large subunit: leuC_1, leuC_2, leuC_4, leuC_3, leuC_5; 3-isopropylmalate/(R)-2-methylmalate dehydratase small subunit: leuD_1, leuD_2, leuD_4, leuD_3, leuD_5.
3) 2-Methylmaleate => D-erythro-3-Methylmalate. 2-Methylmaleate + H2O <=> D-erythro-3-Methylmalate (R03898, EC 4.2.1.35). Catalysed by 3-isopropylmalate/(R)-2-methylmalate dehydratase large subunit: leuC_1, leuC_2, leuC_4, leuC_3, leuC_5; 3-isopropylmalate/(R)-2-methylmalate dehydratase small subunit: leuD_1, leuD_2, leuD_4, leuD_3, leuD_5.
4) D-erythro-3-Methylmalate => 2-Oxobutanoate. 2-Oxobutanoate + CO2 + NADH + H+ <=> D-erythro-3-Methylmalate + NAD+ (R00994, EC 1.1.1.85). Catalysed by 3-isopropylmalate dehydrogenase: STVA_05460, leuB_3, leuB_2, leuB_1.

[Further reactions]
L-Threonine => 2-Oxobutanoate. L-Threonine <=> 2-Oxobutanoate + Ammonia (R00996, EC 4.3.1.19). Catalysed by threonine dehydratase: STVA_23550, STVA_31440, STVA_39040, STVA_14980, STVA_40890.
L-Leucine <=> 4-Methyl-2-oxopentanoate. L-Leucine + 2-Oxoglutarate <=> 4-Methyl-2-oxopentanoate + L-Glutamate (R01090, EC 2.6.1.42). Catalysed by branched-chain amino acid aminotransferase: STVA_46020, ilvE2, ilvE1, STVA_32220, ilvE, STVA_37440, STVA_11520, STVA_11930, STVA_18960.

[Modules complete in this genome]
Valine/isoleucine biosynthesis, pyruvate => valine / 2-oxobutanoate => isoleucine (M00019)
Isoleucine biosynthesis, threonine => 2-oxobutanoate => isoleucine (M00570)
Leucine biosynthesis, 2-oxoisovalerate => 2-oxoisocaproate (M00432)
